Organism: Longispora fulva. Proteins placed by automatic annotation (unreviewed entries).

Member: beta-ketoacyl-[acyl-carrier-protein] synthase III (EC 2.3.1.180). Genes: fabH (IW245_004646, A0A8J7KXX2)
  malonyl-[ACP] + acetyl-CoA + H(+) = 3-oxobutanoyl-[ACP] + CO2 + CoA [RHEA:12080]
Member: beta-ketoacyl-[acyl-carrier-protein] synthase I (EC 2.3.1.41); beta-ketoacyl-[acyl-carrier-protein] synthase II (EC 2.3.1.179). Genes: IW245_002639 (A0A8J7GF52), IW245_004648 (A0A8J7KKR9)
  a fatty acyl-[ACP] + malonyl-[ACP] + H(+) = a 3-oxoacyl-[ACP] + holo-[ACP] + CO2 [RHEA:22836]
  (9Z)-hexadecenoyl-[ACP] + malonyl-[ACP] + H(+) = 3-oxo-(11Z)-octadecenoyl-[ACP] + holo-[ACP] + CO2 [RHEA:55040]
Other members. Genes: IW245_000387 (A0A8J7G5S7), acpP (IW245_004647, A0A8J7GDC1), IW245_000557 (A0A8J7GEM0), acpP (IW245_002640, A0A8J7KKA5)

Pathway: fatty acid biosynthesis (lipid metabolism) in Longispora fulva.
